EMBL GEMs Corynebacterium glutamicum ATCC 13032, a genome-scale metabolic model of Corynebacterium glutamicum ATCC 13032: subsystems with one or two reactions
The model file names no subsystems; reactions are grouped by the subsystem or pathway that their identifiers have in BiGG, VMH, KEGG or MetaCyc, so a group may be only a fragment of its pathway.

PHAs Metabolism
- (R)-3-Hydroxytetradecanoyl-[acyl-carrier protein] + CoA ⇌ Acyl carrier protein + (R)-3-hydroxytetradecanoyl-coa in the cytosol. 3 Hydroxyacyl ACPCoA Transacylase, no gene assigned.
- 3-Oxotetradecanoyl-CoA + H+ + NADPH ⇌ NADP+ + (R)-3-hydroxytetradecanoyl-coa in the cytosol. 3R  3 Hydroxyacyl CoANADP oxidoreductase (EC 1.1.1.36), no gene assigned.

Benzoate degradation
- CoA + 3-Oxoadipyl-CoA → Acetyl-CoA + Succinyl-CoA in the cytosol. 3-oxoadipyl-CoA thiolase (EC 2.3.1.174), encoded by NP_601593.1.

Urea cycle and metabolism of amino groups
- 4-Aminobutanal + H2O + NADP+ → 4-Aminobutanoate + 2 H+ + NADPH in the cytosol. 4-Aminobutyraldehyde:NAD+ oxidoreductase (EC 1.2.1.3), encoded by NP_601988.2.

Aminosugars metabolism
- N-Acetyl-D-glucosamine 6-phosphate ⇌ N-Acetyl-D-glucosamine 1-phosphate in the cytosol. Phosphoacetylglucosamine mutase (EC 5.4.2.3), encoded by NP_599819.1.

Thiamine metabolism
- 5-amino-1-(5-phospho-D-ribosyl)imidazole + 2 H+ → 4-Amino-5-hydroxymethyl-2-methylpyrimidine + Glycolaldehyde + Phosphate in the cytosol. 4 amino 5 hydroxymethyl 2 methylpyrimidine synthetase, encoded by NP_600527.1.
- H2O + Thiamin → 4-Amino-5-hydroxymethyl-2-methylpyrimidine + 4-Methyl-5-(2-hydroxyethyl)-thiazole + H+ in the cytosol. Thiaminase (EC 3.5.99.2), no gene assigned.

Coenzymes and prosthetic groups
- 5-amino-1-(5-phospho-D-ribosyl)imidazole + H2O → 4-Amino-5-hydroxymethyl-2-methylpyrimidine + Glycolaldehyde + 0.5 O2 + Phosphate in the cytosol. 4 amino 5 hydroxymethyl 2 methylpyrimidine synthetase, encoded by NP_600527.1.

IMP Biosynthesis
- 5-amino-1-(5-phospho-D-ribosyl)imidazole + CO2 ⇌ 5-amino-1-(5-phospho-D-ribosyl)imidazole-4-carboxylate + H+ in the cytosol. Phosphoribosylaminoimidazole carboxylase (EC 4.1.1.21), encoded by (NP_599943.1 and NP_599946.1) or (NP_599943.1 and NP_599976.1).

Glycerolipid metabolism
- D-Glyceraldehyde + H+ + NADPH → Glycerol + NADP+ in the cytosol. Alcohol dehydrogenase  glycerol  NADP (EC 1.1.1.72), encoded by NP_599352.1.
- D-Glyceraldehyde + H2O + NAD+ → (R)-Glycerate + 2 H+ + NADH in the cytosol. D-Glyceraldehyde dehydrogenase (EC 1.2.1.3), encoded by NP_599784.1 or NP_601867.1 or NP_601988.2.

1 2 Propanediol Catabolism
- H+ + NADH + Propanal ⇌ NAD+ + 1-Propanol in the cytosol. Alcohol dehydrogenase Propanal (EC 1.1.1.202), encoded by NP_602249.1.
- CoA + NAD+ + Propanal ⇌ H+ + NADH + Propanoyl-CoA in the cytosol. Methylmalonate-semialdehyde dehydrogenase (propanol) (EC 1.2.1.87), encoded by NP_599412.1.

Ubiquinone Biosynthesis
- 2-Demethylmenaquinone 8 + S-Adenosyl-L-methionine + H+ → S-Adenosyl-L-homocysteine + Menaquinol 8 in the cytosol. S-adenosylmethione:2-demthylmenaquinone methyltransferase (menaquinone 8), encoded by NP_599716.1.

Starch metabolism
- 199 H2O + Amylose (n=300 repeat units, alpha-1,4-glc) → 100 D-Glucose + 100 Maltose in the extracellular space. Amylose hydrolysis by alpha-1,4-amylase, encoded by NP_600449.1.

beta-Alanine metabolism
- Beta-Alanine + Pyruvate ⇌ L-Alanine + Malonate semialdehyde in the cytosol. B alanine pyruvate aminotransferase (EC 2.6.1.18), no gene assigned.

Glycine, serine and threonine metabolism
- Betaine aldehyde + H2O + NAD+ → Glycine betaine + 2 H+ + NADH in the cytosol. Betaine-aldehyde dehydrogenase (EC 1.2.1.8), encoded by NP_599784.1.
- Hydrogen sulfide + L-Serine → L-Cysteine + H2O in the cytosol. L-cysteine (EC 4.2.1.22), encoded by NP_601337.1.

Alternate Carbon and Nitrogen source, Amines and Polyamines Metabolism
- Betaine aldehyde + H2O + NADP+ → Glycine betaine + 2 H+ + NADPH in the cytosol. Betaine-aldehyde dehydrogenase (EC 1.2.1.8), encoded by NP_599784.1.

Other Amino Acid Metabolism
- Choline + NAD+ → Betaine aldehyde + H+ + NADH in the cytosol. Choline dehydrogenase (EC 1.1.1.1), no gene assigned.

Pyrimidine metabolism
- CTP + H+ + H2O → Ammonium + UTP in the cytosol. DCTP deaminase (EC 3.5.4.13), encoded by NP_602041.1.

Secondary transporters
- 2-Dehydro-3-deoxy-D-gluconate [extracellular space] + H+ [extracellular space] ⇌ 2-Dehydro-3-deoxy-D-gluconate [cytosol] + H+ [cytosol]. 2-dehydro-3-deoxy-D-gluconate transport via proton symport, reversible, no gene assigned.

Folate biosynthesis
- Dihydroneopterin → Glycolaldehyde + 2 Amino 4 hydroxy 6 hydroxymethyl 7 8 dihydropteridine in the cytosol. Dihydroneopterin aldolase, no gene assigned.
- Chorismate + Ammonium → 4-amino-4-deoxychorismate + H2O in the cytosol. PABB (EC 2.6.1.85), encoded by NP_600222.1.

UTP/CTP de novo Synthesis
- (S)-Dihydroorotate + Menaquinone 6 ⇌ Orotate + Menaquinol 6 in the cytosol. DHORD3 (EC 1.3.3.1), encoded by NP_600734.1.

Riboflavin metabolism
- GTP + 3 H2O → Formate + 2 H+ + Diphosphate + 2 5 Diamino 6 hydroxy 4 5 phosphoribosylamino pyrimidine in the cytosol. GTP cyclohydrolase II, encoded by NP_600809.1.
- H+ + H2O + 2 5 Diamino 6 hydroxy 4 5 phosphoribosylamino pyrimidine → 5-Amino-6-(5'-phosphoribosylamino)uracil + Ammonium in the cytosol. Diaminohydroxyphosphoribosylaminopyrimidine deaminase, encoded by NP_600811.1.

Energy Metabolism
- FADH2 + Menaquinone 8 → FAD + Menaquinol 8 in the cytosol. Menaquinone:FAD oxidoreductase, no gene assigned.
- FADH2 + 2 NAD+ + Ferredoxin (reduced form 4:2) ⇌ FAD + 2 NADH + Ferredoxin (oxidized form 4:2) in the cytosol. NAD:FAD oxidoreductase, encoded by NP_600453.1 and NP_600454.1.

Methane metabolism
- Formate + NAD+ → CO2 + NADH in the cytosol. Formate dehydrogenase (EC 1.2.1.2), encoded by NP_599766.1 and NP_599768.2.

Membrane bioenergetics
- FMN + H+ + NADPH → NADP+ + Flavin mononucleotide reduced in the cytosol. FMN reductase  NADPH dependent, encoded by NP_602025.1.

Putative Transporters
- D-Galactarate [extracellular space] + H+ [extracellular space] ⇌ D-Galactarate [cytosol] + H+ [cytosol]. D-galactarte transport via proton symport, reversible, encoded by NP_601426.1.
- D-Glucarate [extracellular space] + H+ [extracellular space] ⇌ D-Glucarate [cytosol] + H+ [cytosol]. D-glucarate transport via proton symport, reversible, encoded by NP_601426.1.

Glycogen Metabolism
- 1124 H2O + Glycogen (n=1500 repeat units) (glc alpha 1,4/6 glc) → 750 D-Glucose + 375 Maltose in the extracellular space. Glycogen hydrolysis by samylases, encoded by NP_600449.1.

Glutathione metabolism
- 2 Reduced glutathione + Hydrogen peroxide → Oxidized glutathione + 2 H2O in the cytosol. Glutathione peridoxase (EC 1.11.1.9), encoded by NP_601789.1.

Tyrosine metabolism
- 2-Hydroxyhepta-2-4-dienedioate ⇌ 2-Oxohept-3-ene-1,7-dioate in the cytosol. 2-hydroxyhepta-2,4-diene-1,7-dioate isomerase, encoded by NP_602216.1.

Glycine, serine, alanine, and threonine metabolism
- L-Homoserine + NAD+ ⇌ L-Aspartate 4-semialdehyde + H+ + NADH in the cytosol. HSDx (EC 1.1.1.3), encoded by NP_600409.1.

ICIT transport
- H+ [extracellular space] + Isocitrate [extracellular space] ⇌ H+ [cytosol] + Isocitrate [cytosol]. Isocitrate transport inout via proton symport, encoded by NP_599319.2.

Channel-type facilitator
- Potassium [cytosol] + H+ [extracellular space] → H+ [cytosol] + Potassium [extracellular space]. Potassium transport out via proton antiport, encoded by NP_601924.1 or NP_601925.1 or NP_601926.2.

Respiratory chain
- D-Lactate + Menaquinone 6 → Pyruvate + Menaquinol 6 in the cytosol. LDH D1, encoded by NP_601514.1.

Fructose and mannose metabolism
- GTP + H+ + D-Mannose 1-phosphate → GDP-D-mannose + Diphosphate in the cytosol. Mannose 1 phosphate guanylyltransferase (EC 2.7.7.13), encoded by NP_599972.1.

Inositol phosphate metabolism
- D-Glucose 6-phosphate → 1D-myo-Inositol 1-phosphate in the cytosol. Myo Inositol 1 phosphate synthase (EC 5.5.1.4), encoded by NP_602192.1.

Inositol Metabolism
- CoA + Malonate semialdehyde + NAD+ → Acetyl-CoA + CO2 + NADH in the cytosol. Methylmalonate-semialdehyde dehydrogenase (malonic semialdehyde) (EC 1.2.1.27), encoded by NP_599412.1.

Sugar Metabolism
- Maltoheptaose → Maltooligosyltrehalose in the cytosol. MOTS, encoded by NP_601318.1.
- H2O + Maltooligosyltrehalose → Maltopentaose + Trehalose in the cytosol. MOTH, encoded by NP_601327.2.

Nicotinate and nicotinamide metabolism
- H+ + Nicotinate + 5-Phospho-alpha-D-ribose 1-diphosphate → Nicotinate D-ribonucleotide + Diphosphate in the cytosol. NAPRTase (EC 2.4.2.11), encoded by NP_601719.1.

NAD Metabolism
- H2O + NMN → Phosphate + N Ribosylnicotinamide C11H15N2O5 in the cytosol. Nicotinamide ribonucleotide phosphohydrolase (EC 3.1.3.5), no gene assigned.

Biomass and maintenance functions
- ATP + H2O → ADP + H+ + Phosphate in the cytosol. Nucleoside-triphosphatase (ATP) (EC 3.6.4.9), encoded by NP_599991.1 or NP_600713.1 or NP_601992.1.
- ATP + H2O → ADP + H+ + Phosphate in the cytosol. ATP maintenance requirement (EC 3.6.1.15, 3.6.1.3, 3.6.1.5), spontaneous (no gene).

Aromatic Acid Breakdown
- Phenylacetic acid [extracellular space] ⇌ Phenylacetic acid [periplasm]. Phenylacetic acid transport via outer membrane porin, encoded by NP_599419.1.

Gluconeogenesis
- H+ + Pyruvate + Lipoamide → CO2 + S-Acetyldihydrolipoamide in the cytosol. Pyruvate dehydrogenase (lipoamide) (EC 1.2.4.1), encoded by NP_599614.1.
- CoA + S-Acetyldihydrolipoamide ⇌ Acetyl-CoA + Dihydrolipoamide in the cytosol. Pyruvate dehydrogenase (dihydrolipoamide) reversible (EC 2.3.1.12), no gene assigned.

Respiration
- ATP + Diphosphate → ADP + Inorganic triphosphate in the cytosol. Polyphosphate kinase, encoded by NP_600145.1.
- ATP + Phosphate → ADP + Diphosphate in the cytosol. Polyphosphate kinase, encoded by NP_600145.1.

CoA Biosynthesis
- D-4'-Phosphopantothenate + ATP + L-Cysteine → N-((R)-4-Phosphopantothenoyl)-L-cysteine + AMP + H+ + Diphosphate in the cytosol. 4'-Phosphopantothenate:L-cysteine ligase (EC 6.3.2.5), encoded by NP_600818.1.

Alternate Carbon source
- H2O + Raffinose → D-Fructose + Melibiose in the periplasm. Raffinose hydrolase (EC 3.2.1.26), encoded by NP_600344.1.

Amino acids and related molecules
- H2O + S-Ribosyl-L-homocysteine → L-Homocysteine + D-Ribose in the cytosol. 5 deoxyribos 5 ylhomocysteinase (EC 4.4.1.21), no gene assigned.
- L-Cysteine + H2O → H+ + Hydrogen sulfide + Ammonium + Pyruvate in the cytosol. Tryptophanase  L cysteine (EC 4.4.1.1, 4.4.1.28, 4.4.1.8), encoded by NP_601979.2.

Nucleotides
- ATP + H+ + Sulfate → Adenosine 5'-phosphosulfate + Diphosphate in the cytosol. Sulfate adenylyltransferase (EC 2.7.7.4), encoded by NP_602005.1 and NP_602006.1.

Cofactor Metabolism
- Isochorismate + Succinic semialdehyde → 2-Succinyl-6-hydroxy-2,4-cyclohexadiene-1-carboxylate + Pyruvate in the cytosol. SHCHCS, encoded by NP_599712.1.
- Fe2+ + Sirohydrochlorin 2 → 2 H+ + Siroheme in the cytosol. SHCHF2, encoded by NP_601204.1.

Glycogen and sucrose metabolism
- H2O + Sucrose 6-phosphate → Phosphate + Sucrose in the cytosol. Sucrose-phosphate phosphatase (EC 3.1.3.24), no gene assigned.

Oxidoreduction of electron transfer metabolites
- H+ + NADPH + Succinyl-CoA ⇌ CoA + NADP+ + Succinic semialdehyde in the cytosol. Succinyl-coA reductase (NADPH) (EC 1.2.1.76), encoded by NP_599302.1.

SUCC transport
- ATP [cytosol] + H2O [cytosol] + Succinate [extracellular space] → ADP [cytosol] + H+ [cytosol] + Phosphate [cytosol] + Succinate [cytosol]. Succinate transport via ABC system, encoded by NP_601541.2.

Lipopolysaccharide biosynthesis
- DTDP-L-rhamnose + NADP+ ⇌ DTDP-4-dehydro-6-deoxy-L-mannose + H+ + NADPH in the cytosol. DTDP-4-dehydrorhamnose reductase (EC 1.1.1.133), encoded by NP_599584.1.

Cofactor and Prosthetic Group Metabolism
- Hydrogen peroxide + Reduced thioredoxin → 2 H2O + Oxidized thioredoxin in the cytosol. Hydrogen peroxide reductase (thioredoxin) (EC 1.11.1.16), encoded by NP_601690.1 and NP_602169.1.

Tryptophan metabolism
- 2-Oxoglutarate + L-Tryptophan ⇌ L-Glutamate + Indolepyruvate in the cytosol. Tryptophan transaminase (EC 2.6.1.27), encoded by NP_601508.1 or NP_601521.1 or NP_601852.2.

UREA CYCLE
- 2 H+ + H2O + Urea → CO2 + 2 Ammonium in the cytosol. Urease (EC 3.5.1.5), encoded by NP_599336.1 and NP_599337.1 and NP_599338.1.

Transport, ABC system
- ATP [cytosol] + H2O [cytosol] + Urea [periplasm] → ADP [cytosol] + H+ [cytosol] + Phosphate [cytosol] + Urea [cytosol]. Urea transport via ABC system (periplasm), encoded by NP_600158.1 and NP_600159.1 and NP_600160.1 and NP_600161.1 and NP_600162.1.